Riboflavin/FAD biosynthesis in Bermanella marisrubri RED65

Genome GCF_012295615.1 (Gammaproteobacteria); 8 of 12 orthologous groups present.

- ribA, GTP cyclohydrolase II (COG0807; EC 3.5.4.25): HF888_RS15020 (WP_007018179.1, 371 aa)
  GTP + 4 H2O = 2,5-diamino-6-hydroxy-4-(5-phosphoribosylamino)-pyrimidine + formate + 2 phosphate + 3 H(+)
- RibD1, Diaminohydroxyphosphoribosylaminopyrimidine deaminase (COG0117; EC 3.5.4.26): HF888_RS15030 (WP_007018181.1, 370 aa)
  2,5-diamino-6-hydroxy-4-(5-phosphoribosylamino)-pyrimidine + H2O + H(+) = 5-amino-6-(5-phospho-D-ribosylamino)uracil + NH4(+)
- RibD2, 5-amino-6-(5-phosphoribosylamino)uracil reductase (COG1985; EC 1.1.1.193): HF888_RS15030 (WP_007018181.1, 370 aa)
  5-amino-6-(5-phospho-D-ribitylamino)uracil + NADP(+) = 5-amino-6-(5-phospho-D-ribosylamino)uracil + NADPH + H(+)
- RibB, 3,4-dihydroxy-2-butanone 4-phosphate synthase (COG0108; EC 4.1.99.12): HF888_RS15020 (WP_007018179.1, 371 aa)
  D-ribulose 5-phosphate = (2S)-2-hydroxy-3-oxobutyl phosphate + formate + H(+)
- RibE, 6,7-dimethyl-8-ribityllumazine synthase (COG0054; EC 2.5.1.78): HF888_RS15015 (WP_007018178.1, 155 aa)
  (2S)-2-hydroxy-3-oxobutyl phosphate + 5-amino-6-(D-ribitylamino)uracil = 6,7-dimethyl-8-(1-D-ribityl)lumazine + phosphate + 2 H2O + H(+)
- RibC, Riboflavin synthase (COG0307; EC 2.5.1.9): HF888_RS05170 (WP_007016271.1, 205 aa), HF888_RS15025 (WP_007018180.1, 217 aa)
  2 6,7-dimethyl-8-(1-D-ribityl)lumazine + H(+) = 5-amino-6-(D-ribitylamino)uracil + riboflavin
- RibF1, FAD synthase (COG0196; EC 2.7.7.2): HF888_RS03480 (WP_040298209.1, 308 aa)
  FMN + ATP + H(+) = FAD + diphosphate
- RibL, FAD synthase (COG0615; EC 2.7.7.2): HF888_RS06525 (WP_007017512.1, 131 aa)
  FMN + ATP + H(+) = FAD + diphosphate
Not found in this genome: gch3 (COG2429), ArfB (COG1402), RibCA (COG1731), RifK (COG1339)
